Organism: Rattus norvegicus (translated from human by orthology)

Regulation collected from pathway and interaction resources:
- Plk2 acts on [this gene product] [PhosphoPoint, SPIKE; PMID 16169070, 17145710]
- Binding partners, no direction known: A6I5C4 [DOMINO, SPIKE; PMID 17474147]; A6INR5 [HuRI, IntAct; PMID 32296183]; Abl1 [DOMINO, SPIKE; PMID 17474147]; Aldh16a1 [HINT, HuRI; PMID 33961781]; Bin1 [HPRD, IntAct, Lit-BM-17, SPIKE; PMID 16275660]; Crk [DOMINO, SPIKE; PMID 17474147]; Fyn [DOMINO, HuRI, SPIKE; PMID 17474147]; Grb2 [DOMINO, SPIKE; PMID 17474147]; Mpp7 [HINT, HuRI; PMID 33961781]; Nck1 [DOMINO, HuRI, SPIKE; PMID 17474147]; Plp2l1 [HPRD, SPIKE; PMID 16169070]; Ppp1r1b [HPRD, SPIKE; PMID 16169070]; Sorbs2 [BioGRID, HINT, HPRD, HuRI; PMID 10521485]; Src [DOMINO, SPIKE; PMID 17474147]; Ubc [HPRD, SPIKE; PMID 16169070]

Target: A6KIB5
Identifier: A6KIB5